A KEGG organism pathway
Organism: Thermoanaerobacter wiegelii (Prokaryotes > Bacteria > Clostridia > Thermoanaerobacter)
Projected from a reference pathway through KEGG orthologs, so not all of it need apply to this organism.

Genes
Thewi_0646: 8-oxoguanine DNA glycosylase domain-containing protein [K03660; EC 3.2.2.-, 4.2.99.18]
Thewi_1697: endonuclease III [K10773; EC 3.2.2.-, 4.2.99.18]
Thewi_0100: methyladenine glycosylase [K01246; EC 3.2.2.20]
Thewi_0088: phage SPO1 DNA polymerase-related protein [K21929; EC 3.2.2.27]
Thewi_2207: exodeoxyribonuclease III Xth [K01142; EC 3.1.11.2]
Thewi_1225: Xylose isomerase domain-containing protein TIM barrel [K01151; EC 3.1.21.2]
Thewi_1169: single-stranded-DNA-specific exonuclease RecJ [K07462; EC 3.1.-.-]
Thewi_0691: DNA ligase [K01972; EC 6.5.1.2]

Name of this pathway: Base excision repair - Thermoanaerobacter wiegelii
KEGG pathway twi03410
Class: Genetic Information Processing > Replication and repair
